Protein homeostasis > autophagy > initiation complex > accessory component ATG101
Capsicum annuum, MapMan bin assignment (PLAZA 5.0)

Identifier: 19.3.1.4
Parent bin: Protein homeostasis > autophagy > initiation complex

Genes assigned to this bin (1):
- CAN.G470.7
